MapMan bin: Cytoskeleton organisation > microtubular network > microtubule Tubulin heterodimer formation > Augmin gamma-Tubulin Ring Complex recruiting complex > component AUG6
Species: Chara braunii
Database: MapMan bin assignment (PLAZA 5.0)
Identifier: 20.1.2.2.6
Parent bin: Cytoskeleton organisation > microtubular network > microtubule Tubulin heterodimer formation > Augmin gamma-Tubulin Ring Complex recruiting complex

Genes assigned to this bin (1):
- CBR_g66670
